L-lysine biosynthesis via DAP pathway in Roseovarius mucosus

Class: Amino-acid biosynthesis. Proteins placed by automatic annotation (unreviewed entries).

Sub-pathway: (S)-tetrahydrodipicolinate from L-aspartate
Step 1 of 4: aspartate kinase (EC 2.7.2.4). Genes: ROSMUCSMR3_01115 (A0A1V0RLF8)
  L-aspartate + ATP = 4-phospho-L-aspartate + ADP [RHEA:23776]
Step 2 of 4: aspartate-semialdehyde dehydrogenase (EC 1.2.1.11). Genes: asd2 (ROSMUCSMR3_01944, A0A1V0RNQ4)
  L-aspartate 4-semialdehyde + phosphate + NADP(+) = 4-phospho-L-aspartate + NADPH + H(+) [RHEA:24284]
Step 3 of 4: 4-hydroxy-tetrahydrodipicolinate synthase (EC 4.3.3.7). Genes: dapA (ROSMUCSMR3_01740, A0A1V0RN73)
  L-aspartate 4-semialdehyde + pyruvate = (2S,4S)-4-hydroxy-2,3,4,5-tetrahydrodipicolinate + H2O + H(+) [RHEA:34171]
Step 4 of 4: 4-hydroxy-tetrahydrodipicolinate reductase (EC 1.17.1.8). Genes: dapB (ROSMUCSMR3_03006, A0A1V0RRV4)
  (S)-2,3,4,5-tetrahydrodipicolinate + NAD(+) + H2O = (2S,4S)-4-hydroxy-2,3,4,5-tetrahydrodipicolinate + NADH + H(+) [RHEA:35323]
  (S)-2,3,4,5-tetrahydrodipicolinate + NADP(+) + H2O = (2S,4S)-4-hydroxy-2,3,4,5-tetrahydrodipicolinate + NADPH + H(+) [RHEA:35331]

Sub-pathway: LL-2,6-diaminopimelate from (S)-tetrahydrodipicolinate (succinylase route)
Step 1 of 3: 2,3,4,5-tetrahydropyridine-2,6-dicarboxylate N-succinyltransferase (EC 2.3.1.117). Genes: dapD (ROSMUCSMR3_00732, A0A1V0RKX0)
  (S)-2,3,4,5-tetrahydrodipicolinate + succinyl-CoA + H2O = (S)-2-succinylamino-6-oxoheptanedioate + CoA [RHEA:17325]
Step 3 of 3: succinyl-diaminopimelate desuccinylase (EC 3.5.1.18). Genes: dapE (ROSMUCSMR3_02782, A0A1V0RR58)
  N-succinyl-(2S,6S)-2,6-diaminopimelate + H2O = (2S,6S)-2,6-diaminopimelate + succinate [RHEA:22608]

Sub-pathway: DL-2,6-diaminopimelate from LL-2,6-diaminopimelate
Step 1 of 1: diaminopimelate epimerase (EC 5.1.1.7). Genes: dapF (ROSMUCSMR3_03082, A0A1V0RSC1)
  (2S,6S)-2,6-diaminopimelate = meso-2,6-diaminopimelate [RHEA:15393]

Sub-pathway: L-lysine from DL-2,6-diaminopimelate
Step 1 of 1: diaminopimelate decarboxylase (EC 4.1.1.20). Genes: lysA (ROSMUCSMR3_01951, A0A1V0RP08)
  meso-2,6-diaminopimelate + H(+) = L-lysine + CO2 [RHEA:15101]
